Glycerol degradation via glycerol kinase pathway in Halorubrum halodurans

Class: Polyol metabolism. Proteins placed by automatic annotation (unreviewed entries).

Sub-pathway: sn-glycerol 3-phosphate from glycerol
Step 1 of 1: glycerol kinase (EC 2.7.1.30). Genes: glpK (DJ70_02095, A0A256IR49)
  glycerol + ATP = sn-glycerol 3-phosphate + ADP + H(+) [RHEA:21644]

Sub-pathway: glycerone phosphate from sn-glycerol 3-phosphate (anaerobic route)
Step 1 of 1: glycerol-3-phosphate dehydrogenase (EC 1.1.5.3). Genes: DJ70_02085 (A0A256IQF2)
  a quinone + sn-glycerol 3-phosphate = dihydroxyacetone phosphate + a quinol [RHEA:18977]
